Pathway: Caprolactam degradation - Mycobacterium dioxanotrophicus
KEGG pathway mdx00930
Organism: Mycobacterium dioxanotrophicus (Prokaryotes > Bacteria > Actinomycetota > Mycobacterium)
Derived from the reference map by orthology, which does not show that the pathway is active here.
Class: Metabolism > Xenobiotics biodegradation and metabolism

Reactions:
Cyclohexanone => epsilon-Caprolactone. Cyclohexanone + Oxygen + NADPH + H+ <=> epsilon-Caprolactone + NADP+ + H2O (R02231, EC 1.14.13.22). Catalysed by cyclohexanone monooxygenase: BTO20_22765, BTO20_29395.
epsilon-Caprolactone => 6-Hydroxyhexanoic acid. epsilon-Caprolactone + H2O <=> 6-Hydroxyhexanoic acid (R03751, EC 3.1.1.83). Catalysed by epsilon-lactone hydrolase: BTO20_27290, BTO20_28875.
Adipate semialdehyde => Adipate. Adipate semialdehyde + NADP+ + H2O <=> Adipate + NADPH + H+ (R05099, EC 1.2.1.4). Catalysed by NADP-dependent aldehyde dehydrogenase: BTO20_21660.
Adipyl-CoA => 5-Carboxy-2-pentenoyl-CoA. Adipyl-CoA + FAD <=> 5-Carboxy-2-pentenoyl-CoA + FADH2 (R06943, EC 1.3.99.-). Catalysed by acyl-CoA dehydrogenase: BTO20_24260.
5-Carboxy-2-pentenoyl-CoA => (3S)-3-Hydroxyadipyl-CoA. 5-Carboxy-2-pentenoyl-CoA + H2O <=> (3S)-3-Hydroxyadipyl-CoA (R06942, EC 4.2.1.17). Catalysed by enoyl-CoA hydratase: BTO20_08110, BTO20_11110, BTO20_18375, BTO20_23770; 3-hydroxyacyl-CoA dehydrogenase / enoyl-CoA hydratase / 3-hydroxybutyryl-CoA epimerase: BTO20_30100.
(3S)-3-Hydroxyadipyl-CoA => 3-Oxoadipyl-CoA. (3S)-3-Hydroxyadipyl-CoA + NAD+ <=> 3-Oxoadipyl-CoA + NADH + H+ (R06941, EC 1.1.1.35). Catalysed by 3-hydroxyacyl-CoA dehydrogenase / enoyl-CoA hydratase / 3-hydroxybutyryl-CoA epimerase: BTO20_30100.
Cyclohexyl isocyanide => N-Cyclohexylformamide. N-Cyclohexylformamide <=> Cyclohexyl isocyanide + H2O (R05771, EC 4.2.1.103). Catalysed by cyclohexyl-isocyanide hydratase: BTO20_34100.
Cyclohexane => Cyclohexanol. Cyclohexane + Oxygen + NADH + H+ <=> Cyclohexanol + NAD+ + H2O (R06945, EC 1.14.15.3). Catalysed by alkane 1-monooxygenase: BTO20_03125.

Compounds on the reference map, across all species:
Cyclohexanone; Cyclohexylamine; Cyclohexanol; 2-Hydroxycyclohexan-1-one; N-(6-Aminohexanoyl)-6-aminohexanoate; epsilon-Caprolactone; 3-Oxoadipyl-CoA; 6-Aminohexanoate; Cyclohexylsulfamate; 6-Hydroxyhexan-6-olide; trans-1,2-Cyclohexanediol; 1,8-Diazacyclotetradecane-2,9-dione; Adipate semialdehyde; 6-Hydroxyhexanoic acid; Adipate; Cyclohexane-1,2-dione; epsilon-Caprolactam; Cyclohexane; N-Cyclohexylformamide; Cyclohexyl isocyanide; cis-1,2-Cyclohexanediol; Adipyl-CoA; 5-Carboxy-2-pentenoyl-CoA; (3S)-3-Hydroxyadipyl-CoA; [N-(6-Aminohexanoyl)]n; 6-Aminohexanoate cyclic oligomer

Related pathways:
Benzoate degradation
